Organism: Ananas comosus
Source: PlantRegMap
Method: promoter scan with the factor's binding motif, no further support

Genes with the motif in their promoter (222):
Aco000050, Aco000269, Aco000288, Aco000468, Aco000691, Aco000977, Aco001184, Aco001194, Aco001284, Aco001350, Aco001392, Aco001417, Aco001454, Aco001617, Aco001634, Aco001881, Aco002008, Aco002138, Aco002493, Aco002562, Aco002591, Aco002697, Aco002842, Aco003032, Aco003064,
Aco003246, Aco003257, Aco003415, Aco003416, Aco003641, Aco003658, Aco003708, Aco003879, Aco003892, Aco004278, Aco004290, Aco004622, Aco004632, Aco005081, Aco005176, Aco005418, Aco005568, Aco005613, Aco005690, Aco006128, Aco006391, Aco006443, Aco006699, Aco006948, Aco006956,
Aco007006, Aco007007, Aco007120, Aco007133, Aco007578, Aco007849, Aco007897, Aco008105, Aco008168, Aco008233, Aco008338, Aco008440, Aco009114, Aco009215, Aco009231, Aco009273, Aco009366, Aco009394, Aco009579, Aco009763, Aco009893, Aco010018, Aco010020, Aco010027, Aco010206,
Aco010278, Aco010386, Aco010398, Aco010623, Aco010723, Aco010841, Aco011039, Aco011214, Aco011366, Aco011439, Aco011440, Aco011441, Aco011585, Aco011634, Aco011669, Aco011915, Aco012208, Aco012624, Aco012888, Aco013028, Aco013166, Aco013386, Aco013595, Aco013728, Aco014031,
Aco014241, Aco014265, Aco014405, Aco014579, Aco014715, Aco014892, Aco014944, Aco015507, Aco015522, Aco015658, Aco015679, Aco015746, Aco015750, Aco015948, Aco016018, Aco016520, Aco016561, Aco016650, Aco016679, Aco016739, Aco016842, Aco016959, Aco017058, Aco017167, Aco017193,
Aco017227, Aco017421, Aco017709, Aco017807, Aco017832, Aco017870, Aco018010, Aco018062, Aco018206, Aco018285, Aco018312, Aco018459, Aco018478, Aco018518, Aco018531, Aco018584, Aco018598, Aco018650, Aco018906, Aco018984, Aco019026, Aco019064, Aco019083, Aco019264, Aco019595,
Aco019654, Aco020015, Aco020149, Aco020349, Aco020406, Aco020425, Aco020521, Aco020603, Aco020740, Aco020769, Aco020880, Aco020895, Aco020907, Aco021252, Aco021424, Aco021500, Aco021669, Aco021766, Aco021902, Aco022111, Aco022348, Aco022508, Aco022635, Aco022661, Aco022666,
Aco023036, Aco023091, Aco023563, Aco023734, Aco023865, Aco024017, Aco024261, Aco024408, Aco024698, Aco024714, Aco024725, Aco024763, Aco025013, Aco025091, Aco025505, Aco025506, Aco025684, Aco026034, Aco026036, Aco026224, Aco026419, Aco026422, Aco026548, Aco026854, Aco026879,
Aco027461, Aco027642, Aco028371, Aco029293, Aco029330, Aco029397, Aco029696, Aco029729, Aco029742, Aco029752, Aco029784, Aco029803, Aco030429, Aco030470, Aco030527, Aco030646, Aco030816, Aco030947, Aco031152, Aco031295, Aco031372, Aco031630

Regulon: Aco007609 targets
